Glycolysis in Micrococcus luteus NCTC 2665

Class: Carbohydrate degradation. Proteins placed by automatic annotation (unreviewed entries).

Sub-pathway: D-glyceraldehyde 3-phosphate and glycerone phosphate from D-glucose
Step 2 of 4: glucose-6-phosphate isomerase (EC 5.3.1.9). Genes: pgi (Mlut_11410, C5CBQ0)
  alpha-D-glucose 6-phosphate = beta-D-fructose 6-phosphate [RHEA:11816]
Step 3 of 4: 6-phosphofructokinase (EC 2.7.1.11). Genes: pfkA (Mlut_17370, C5CC82)
  beta-D-fructose 6-phosphate + ATP = beta-D-fructose 1,6-bisphosphate + ADP + H(+) [RHEA:16109]
Step 4 of 4: fructose-bisphosphate aldolase (EC 4.1.2.13). Genes: Mlut_02060 (C5C8G5)
  beta-D-fructose 1,6-bisphosphate = D-glyceraldehyde 3-phosphate + dihydroxyacetone phosphate [RHEA:14729]

Sub-pathway: D-glyceraldehyde 3-phosphate from glycerone phosphate
Step 1 of 1: triose-phosphate isomerase (EC 5.3.1.1). Genes: tpiA (Mlut_11370, C5CBP6)
  D-glyceraldehyde 3-phosphate = dihydroxyacetone phosphate [RHEA:18585]

Sub-pathway: pyruvate from D-glyceraldehyde 3-phosphate
Step 3 of 5: phosphoglycerate mutase (2,3-diphosphoglycerate-dependent) (EC 5.4.2.11); phosphoglycerate mutase (2,3-diphosphoglycerate-independent) (EC 5.4.2.12). Genes: gpmA (Mlut_03720, C5C8W8)
  (2R)-2-phosphoglycerate = (2R)-3-phosphoglycerate [RHEA:15901]
Step 5 of 5: pyruvate kinase (EC 2.7.1.40). Genes: Mlut_11020 (C5CBL2)
  pyruvate + ATP = phosphoenolpyruvate + ADP + H(+) [RHEA:18157]

Not placed at a step:
Other members. Genes: Mlut_15310 (C5CBA0), Mlut_18420 (C5CCX3)
